One subsystem of EMBL GEMs Mahella australiensis 50 1 BON, a genome-scale metabolic model of Mahella australiensis 50 1 BON: 8 reactions and 2 genes.
The model file names no subsystems; reactions are grouped by the subsystem or pathway that their identifiers have in BiGG, VMH, KEGG or MetaCyc, so a group may be only a fragment of its pathway.

1. 3-methylbutanoic acid transport via diffusion (extracellular to periplasm)
   3-Methylbutanoic acid [extracellular space] ⇌ 3-Methylbutanoic acid [periplasm]
   Genes: WP_013780492.1

2. 4-hydroxybenzaldehyde transport via diffusion (extracellular to periplasm)
   4-Hydroxybenzaldehyde [extracellular space] ⇌ 4-Hydroxybenzaldehyde [periplasm]
   Genes: WP_013780492.1

3. Benzaldehyde transport via diffusion (Extra-organism to periplasm)
   Benzaldehyde [periplasm] ⇌ Benzaldehyde [extracellular space]
   Genes: WP_013780492.1

4. Guanine transport via diffusion (extracellular to periplasm)
   Guanine [extracellular space] ⇌ Guanine [periplasm]
   Genes: WP_013780492.1

5. 4-hydroxyphenylacetate transport via diffusion (extracellular to periplasm)
   4-Hydroxyphenylacetate [extracellular space] ⇌ 4-Hydroxyphenylacetate [periplasm]
   Genes: WP_013779874.1

6. Oxalate:Formate antiporter (extracellular to periplasm)
   Oxalate [extracellular space] ⇌ Oxalate [periplasm]
   Genes: WP_013780492.1

7. Protoheme transport irreversible out via diffusion (periplasm to extracellular)
   Protoheme [periplasm] → Protoheme [extracellular space]

8. Toluene  outer membrane porin transport
   Toluene [extracellular space] ⇌ Toluene [periplasm]
   Genes: WP_013780492.1

Genes: WP_013780492.1, WP_013779874.1

Subsystem: Transport, Outer Membrane